A KEGG organism pathway
Organism: Mycteria americana (wood stork) (Eukaryotes > Animals > Birds > other Neoaves)
Genes are placed on KEGG's reference pathway by orthology. The organism may not use every step.
Only part of this genome's gene assignments is listed here.

Reaction sequence 1 (genes listed for only part of it)
(1) L-Methionine => S-Adenosyl-L-methionine. Orthophosphate + Diphosphate + S-Adenosyl-L-methionine <=> ATP + L-Methionine + H2O (R00177, EC 2.5.1.6). Catalysed by S-adenosylmethionine synthetase: MAT1A (142411370), MAT2B (142413616), MAT2A (142420162), 142421776.
(2) S-Adenosyl-L-methionine => S-Adenosylmethioninamine. S-Adenosyl-L-methionine + H+ <=> S-Adenosylmethioninamine + CO2 (R00178, EC 4.1.1.50). Catalysed by S-adenosylmethionine decarboxylase: AMD1 (142408261).
(3) S-Adenosylmethioninamine => 5'-Methylthioadenosine. S-Adenosylmethioninamine + Putrescine <=> 5'-Methylthioadenosine + Spermidine (R01920, EC 2.5.1.16). Catalysed by spermidine synthase: SRM (142418486).
(4) 5'-Methylthioadenosine => 5-Methylthio-D-ribose. Reaction R01401.
(5) 5-Methylthio-D-ribose => S-Methyl-5-thio-D-ribose 1-phosphate. Reaction R04143.
* Alternative to steps 4-5: 5'-Methylthioadenosine => S-Methyl-5-thio-D-ribose 1-phosphate. 5'-Methylthioadenosine + Orthophosphate <=> Adenine + S-Methyl-5-thio-D-ribose 1-phosphate (R01402, EC 2.4.2.28). Catalysed by 5'-methylthioadenosine phosphorylase: MTAP (142421927).
(6) S-Methyl-5-thio-D-ribose 1-phosphate <=> S-Methyl-5-thio-D-ribulose 1-phosphate (R04420, EC 5.3.1.23). Catalysed by methylthioribose-1-phosphate isomerase: MRI1 (142421302).
(7) S-Methyl-5-thio-D-ribulose 1-phosphate => 2,3-Diketo-5-methylthiopentyl-1-phosphate. S-Methyl-5-thio-D-ribulose 1-phosphate <=> 2,3-Diketo-5-methylthiopentyl-1-phosphate + H2O (R07392, EC 4.2.1.109). Catalysed by methylthioribulose-1-phosphate dehydratase: APIP (142410266).
(8) 2,3-Diketo-5-methylthiopentyl-1-phosphate => 2-Hydroxy-3-keto-5-methylthiopentenyl-1-phosphate. Reaction R07393.
(9) 2-Hydroxy-3-keto-5-methylthiopentenyl-1-phosphate => 1,2-Dihydroxy-5-(methylthio)pent-1-en-3-one. Reaction R07394.
* Alternative to steps 8-9: 2,3-Diketo-5-methylthiopentyl-1-phosphate => 1,2-Dihydroxy-5-(methylthio)pent-1-en-3-one. 2,3-Diketo-5-methylthiopentyl-1-phosphate + H2O <=> 1,2-Dihydroxy-5-(methylthio)pent-1-en-3-one + Orthophosphate (R07395, EC 3.1.3.77). Catalysed by enolase-phosphatase E1: ENOPH1 (142409379).
(10) 1,2-Dihydroxy-5-(methylthio)pent-1-en-3-one => 4-Methylthio-2-oxobutanoic acid. 1,2-Dihydroxy-5-(methylthio)pent-1-en-3-one + Oxygen <=> 4-Methylthio-2-oxobutanoic acid + Formate (R07364, EC 1.13.11.54). Catalysed by 1,2-dihydroxy-3-keto-5-methylthiopentene dioxygenase: ADI1 (142408060).
(11) 4-Methylthio-2-oxobutanoic acid => L-Methionine. 4-Methylthio-2-oxobutanoic acid + L-Glutamate <=> L-Methionine + 2-Oxoglutarate (R07396, EC 2.6.1.5). Catalysed by tyrosine aminotransferase: TAT (142413696), 142413698.

Reaction sequence 2
(1) L-Methionine => S-Adenosyl-L-methionine. Reaction R00177 (MAT1A, MAT2B, MAT2A, 142421776), as in step 1 of reaction sequence 1.
(2) S-Adenosyl-L-methionine => S-Adenosyl-L-homocysteine. S-Adenosyl-L-methionine + DNA cytosine <=> S-Adenosyl-L-homocysteine + 5-Methylcytosine in DNA (R04858, EC 2.1.1.37). Catalysed by DNA (cytosine-5)-methyltransferase 1: DNMT1 (142421331); DNA (cytosine-5)-methyltransferase 3: DNMT3A (142407890).
(3) S-Adenosyl-L-homocysteine => L-Homocysteine. S-Adenosyl-L-homocysteine + H2O <=> Adenosine + L-Homocysteine (R00192, EC 3.13.2.1). Catalysed by adenosylhomocysteinase: AHCYL2 (142414227), AHCY (142416936), AHCYL1 (142419025).
(4) L-Serine + L-Homocysteine => L-Cystathionine. L-Serine + L-Homocysteine <=> L-Cystathionine + H2O (R01290, EC 4.2.1.22). Catalysed by cystathionine beta-synthase: 142418020.

Further reactions
* L-Cystathionine => L-Homocysteine. L-Cystathionine + H2O <=> L-Homocysteine + Ammonia + Pyruvate (R01286, EC 4.4.1.13). Catalysed by kynurenine---oxoglutarate transaminase / cysteine-S-conjugate beta-lyase / glutamine---phenylpyruvate transaminase: KYAT3 (142412723), KYAT1 (142418059).
* L-Homocysteine => L-Methionine. 5-Methyltetrahydrofolate + L-Homocysteine <=> Tetrahydrofolate + L-Methionine (R00946, EC 2.1.1.13). Catalysed by 5-methyltetrahydrofolate--homocysteine methyltransferase: MTR (142407010).
* 4-Methylthio-2-oxobutanoic acid => L-Methionine. L-Methionine + H2O + Oxygen <=> 4-Methylthio-2-oxobutanoic acid + Ammonia + Hydrogen peroxide (R00648, EC 1.4.3.2). Catalysed by L-amino-acid oxidase: IL4I1 (142421360).
* S-Adenosyl-L-methionine => S-Adenosyl-L-homocysteine. S-Adenosyl-L-methionine + Glycine <=> S-Adenosyl-L-homocysteine + Sarcosine (R00367, EC 2.1.1.20). Catalysed by glycine N-methyltransferase: GNMT (142407318).
* S-Adenosylmethioninamine => 5'-Methylthioadenosine. S-Adenosylmethioninamine + Spermidine <=> 5'-Methylthioadenosine + Spermine (R02869, EC 2.5.1.22). Catalysed by spermine synthase: SMS (142418845).
* 1,2-Dihydroxy-5-(methylthio)pent-1-en-3-one => 3-(Methylthio)propanoate. 1,2-Dihydroxy-5-(methylthio)pent-1-en-3-one + Oxygen <=> 3-(Methylthio)propanoate + Formate + CO (R07363, EC 1.13.11.53). Catalysed by 1,2-dihydroxy-3-keto-5-methylthiopentene dioxygenase: ADI1.
* L-Homocysteine => L-Methionine. Betaine + L-Homocysteine <=> N,N-Dimethylglycine + L-Methionine (R02821, EC 2.1.1.5). Catalysed by betaine-homocysteine S-methyltransferase: 142402790.
* 2-Oxobutanoate <=> (S)-2-Aminobutanoate. (S)-2-Aminobutanoate + 2-Oxoglutarate <=> 2-Oxobutanoate + L-Glutamate (R10991, EC 2.6.1.42). Catalysed by branched-chain amino acid aminotransferase: BCAT1 (142411675).
* (S)-2-Aminobutanoate => gamma-L-Glutamyl-L-2-aminobutyrate. ATP + L-Glutamate + (S)-2-Aminobutanoate <=> ADP + Orthophosphate + gamma-L-Glutamyl-L-2-aminobutyrate (R10993, EC 6.3.2.2). Catalysed by glutamate---cysteine ligase catalytic subunit: GCLC (142408091); glutamate---cysteine ligase regulatory subunit: GCLM (142412702).
* gamma-L-Glutamyl-L-2-aminobutyrate => Ophthalmate. ATP + gamma-L-Glutamyl-L-2-aminobutyrate + Glycine <=> ADP + Orthophosphate + Ophthalmate (R10994, EC 6.3.2.3). Catalysed by glutathione synthase: GSS (142416890).
* 2-Oxobutanoate <=> (S)-2-Aminobutanoate. L-Alanine + 2-Oxobutanoate <=> Pyruvate + (S)-2-Aminobutanoate (R10992, EC 2.6.1.44). Catalysed by alanine-glyoxylate transaminase / (R)-3-amino-2-methylpropionate-pyruvate transaminase: AGXT2 (142421786).
* L-Cysteine <=> Pyruvate. L-Cysteine + H2O <=> Hydrogen sulfide + Pyruvate + Ammonia (R00782, EC 4.4.1.13). Catalysed by kynurenine---oxoglutarate transaminase / cysteine-S-conjugate beta-lyase / glutamine---phenylpyruvate transaminase: KYAT3, KYAT1.
* L-Cysteine => 3-Sulfino-L-alanine. L-Cysteine + Oxygen <=> 3-Sulfino-L-alanine (R00893, EC 1.13.11.20). Catalysed by cysteine dioxygenase: CDO1 (142422091).
* 3-Sulfino-L-alanine => 3-Sulfinylpyruvate. 3-Sulfino-L-alanine + 2-Oxoglutarate <=> 3-Sulfinylpyruvate + L-Glutamate (R02619, EC 2.6.1.1). Catalysed by aspartate aminotransferase, cytoplasmic: GOT1 (142411223); aspartate aminotransferase, mitochondrial: GOT2 (142413837).
* L-Cysteine <=> Mercaptopyruvate. L-Cysteine + 2-Oxoglutarate <=> Mercaptopyruvate + L-Glutamate (R00895, EC 2.6.1.3). Catalysed by cysteine transaminase: CISD1 (142411477).
* Mercaptopyruvate => 3-Mercaptolactate. 3-Mercaptolactate + NAD+ <=> Mercaptopyruvate + NADH + H+ (R03104, EC 1.1.1.27). Catalysed by L-lactate dehydrogenase: 142410202, LDHB (142411957).
* Mercaptopyruvate => Pyruvate. Mercaptopyruvate + Thioredoxin <=> Hydrogen sulfide + Pyruvate + Thioredoxin disulfide (R03105, EC 2.8.1.2). Catalysed by thiosulfate/3-mercaptopyruvate sulfurtransferase: MPST (142409576), 142409593.
* L-Cysteine <=> Mercaptopyruvate. L-Cysteine + 2-Oxoglutarate <=> Mercaptopyruvate + Glutamate (R00896, EC 2.6.1.1). Catalysed by aspartate aminotransferase, cytoplasmic: GOT1; aspartate aminotransferase, mitochondrial: GOT2.
* L-Cysteate <=> 3-Sulfopyruvate. L-Cysteate + 2-Oxoglutarate <=> 3-Sulfopyruvate + L-Glutamate (R02433, EC 2.6.1.1). Catalysed by aspartate aminotransferase, cytoplasmic: GOT1; aspartate aminotransferase, mitochondrial: GOT2.
* L-Cystine => Thiocysteine. L-Cystine + H2O <=> Pyruvate + Ammonia + Thiocysteine (R02408, EC 4.4.1.13). Catalysed by kynurenine---oxoglutarate transaminase / cysteine-S-conjugate beta-lyase / glutamine---phenylpyruvate transaminase: KYAT3, KYAT1.
* L-Serine => Dehydroalanine. L-Serine <=> Dehydroalanine + H2O (R00590, EC 4.3.1.17). Catalysed by L-serine/L-threonine ammonia-lyase: SDSL (142416633).
* O-Phospho-L-serine <=> 3-Phosphonooxypyruvate. O-Phospho-L-serine + 2-Oxoglutarate <=> 3-Phosphonooxypyruvate + L-Glutamate (R04173, EC 2.6.1.52). Catalysed by phosphoserine aminotransferase: PSAT1 (142421573).
* 3-Phosphonooxypyruvate <=> 3-Phospho-D-glycerate. 3-Phospho-D-glycerate + NAD+ <=> 3-Phosphonooxypyruvate + NADH + H+ (R01513, EC 1.1.1.95). Catalysed by D-3-phosphoglycerate dehydrogenase / 2-oxoglutarate reductase: PHGDH (142412582).
* (2R)-3-Sulfolactate <=> 3-Sulfopyruvate. (2R)-3-Sulfolactate + NAD+ <=> 3-Sulfopyruvate + NADH + H+ (R07136, EC 1.1.1.37). Catalysed by malate dehydrogenase: MDH1 (142407374); malate dehydrogenase: MDH2 (142417358).

The pathway described above: Cysteine and methionine metabolism - Mycteria americana (wood stork)
KEGG pathway mame00270
Class: Metabolism > Amino acid metabolism

Modules complete in this genome
* Methionine degradation (M00035)
* Methionine salvage pathway (M00034)
